Pathway: Non-small cell lung cancer - Sorex fumeus (smoky shrew)
KEGG pathway sfum05223
Organism: Sorex fumeus (smoky shrew) (Eukaryotes > Animals > Mammals > Eulipotyphla)
Derived from the reference map by orthology, which does not show that the pathway is active here.
Class: Human Diseases > Cancer: specific types

## Interactions and regulation (reference wiring, genes placed by orthology)
* Key: -> activation, -| inhibition, => induced expression, =| repressed expression, --- binding, -+- dissociation, ..> indirect effect, -/- lost interaction, ... state change.
* Retinoate/9-cis-Retinoic acid -/- the complex of RARB + RXRA/RXRB/RXRG
* the complex of RASSF1 + RASSF5 -/- STK4
* 130026434 [CDKN2A] -/- the complex of CDK4/CDK6 + CCND1
* the complex of CDK4/CDK6 + CCND1 phosphorylates RB1
* KRAS -> RASSF1; PIK3CA group (PIK3CA, PIK3CD, PIK3CB, PIK3R1, PIK3R2, PIK3R3); BRAF/RAF1/ARAF
* RASSF1 --- RASSF5
* RASSF1 -/- CCND1
* PIK3CA group -> Phosphatidylinositol-3,4,5-trisphosphate
* Phosphatidylinositol-3,4,5-trisphosphate -> AKT3/AKT1/AKT2; PDPK1
* PDPK1 -> AKT3/AKT1/AKT2 (phosphorylation)
* AKT3/AKT1/AKT2 -| BAD; CASP9; FOXO3 (phosphorylation)
* BRAF/RAF1/ARAF -> MAP2K1/MAP2K2 (phosphorylation)
* MAP2K1/MAP2K2 -> MAPK1/MAPK3 (phosphorylation)
* MAPK1/MAPK3 => CCND1
* E2F1/E2F2/E2F3 -+- RB1
* EGF -> EGFR; ERBB2
* ERBB2 -> GRB2; PIK3CA/PIK3CD/PIK3CB
* ERBB2 -> PLCG1/PLCG2 (phosphorylation)
* GRB2 -> SOS1/SOS2
* SOS1/SOS2 -> HRAS/KRAS/NRAS
* HRAS/KRAS/NRAS -> BRAF/RAF1/ARAF
* PLCG1/PLCG2 -> Calcium cation; Diacylglycerol
* Diacylglycerol -> PRKCA/PRKCB/PRKCG
* PRKCA/PRKCB/PRKCG -> BRAF/RAF1/ARAF
* Calcium cation -> PRKCA/PRKCB/PRKCG
* PIK3CA/PIK3CD/PIK3CB -> Phosphatidylinositol-3,4,5-trisphosphate
* EGFR -> GRB2; PIK3CA/PIK3CD/PIK3CB
* EGFR -> PLCG1/PLCG2 (phosphorylation)
* TGFA -> EGFR; ERBB2
* HGF -> MET
* MET -> GRB2; PIK3CA/PIK3CD/PIK3CB
* TP53 -/- CDKN1A; GADD45A/GADD45B/GADD45G; BAX; BAK1; DDB2; POLK
* KIF5C group (KIF5C, KIF5A, KIF5B, RET) is linked to HRAS/KRAS/NRAS (relation type not given)
* JAK3 -> STAT3/STAT5B/130035201 [STAT5A] (phosphorylation)

## Genes
* PIK3CA (130020125): (RefSeq) phosphatidylinositol 4,5-bisphosphate 3-kinase catalytic subunit alpha isoform [K00922; EC 2.7.1.153]
* PIK3CD (130020360): (RefSeq) phosphatidylinositol 4,5-bisphosphate 3-kinase catalytic subunit delta isoform isoform X1 [K00922; EC 2.7.1.153]
* PIK3CB (130030750): (RefSeq) phosphatidylinositol 4,5-bisphosphate 3-kinase catalytic subunit beta isoform [K00922; EC 2.7.1.153]
* PLCG1 (130030466): (RefSeq) 1-phosphatidylinositol 4,5-bisphosphate phosphodiesterase gamma-1 isoform X1 [K01116; EC 3.1.4.11]
* FHIT (130037548): (RefSeq) bis(5'-adenosyl)-triphosphatase isoform X1 [K01522; EC 3.6.1.29]
* CDK4 (130026983): (RefSeq) cyclin-dependent kinase 4 [K02089; EC 2.7.11.22]
* CDK6 (130027502): (RefSeq) cyclin-dependent kinase 6 [K02091; EC 2.7.11.22]
* BAD (130039811): Bcl-2-antagonist of cell death [K02158]
* BAX (130043928): apoptosis regulator BAX [K02159]
* PIK3R1 (130021713): (RefSeq) phosphatidylinositol 3-kinase regulatory subunit alpha isoform X1 [K02649]
* PIK3R2 (130028969): (RefSeq) phosphatidylinositol 3-kinase regulatory subunit beta [K02649]
* PIK3R3 (130039072): (RefSeq) phosphatidylinositol 3-kinase regulatory subunit gamma [K02649]
* PRKCA (130035553): (RefSeq) protein kinase C alpha type [K02677; EC 2.7.11.13]
* HRAS (130039909): GTPase HRas isoform X1 [K02833]
* SOS1 (130038759): son of sevenless homolog 1 isoform X1 [K03099]
* SOS2 (130041980): son of sevenless homolog 2 isoform X1 [K03099]
* POLK (130021766): (RefSeq) DNA polymerase kappa isoform X1 [K03511; EC 2.7.7.7]
* EGF (130025976): epidermal growth factor [K04357]
* EGFR (130045209): (RefSeq) epidermal growth factor receptor isoform X1 [K04361; EC 2.7.10.1]
* GRB2 (130045178): growth factor receptor-bound protein 2 [K04364]
* BRAF (130032457): serine/threonine-protein kinase B-raf isoform X1 [K04365; EC 2.7.11.1]
* RAF1 (130037521): RAF proto-oncogene serine/threonine-protein kinase isoform X1 [K04366; EC 2.7.11.1]
* MAP2K1 (130035238): dual specificity mitogen-activated protein kinase kinase 1 isoform X1 [K04368; EC 2.7.12.2]
* MAP2K2 (130028914): (RefSeq) dual specificity mitogen-activated protein kinase kinase 2 [K04369; EC 2.7.12.2]
* MAPK1 (130029757): mitogen-activated protein kinase 1 [K04371; EC 2.7.11.24]
* MAPK3 (130045948): mitogen-activated protein kinase 3 isoform X1 [K04371; EC 2.7.11.24]
* CASP9 (130031826): (RefSeq) caspase-9 [K04399; EC 3.4.22.62]
* GADD45A (130020253): growth arrest and DNA-damage-inducible protein [K04402]
* GADD45B (130022457): growth arrest and DNA-damage-inducible protein [K04402]
* GADD45G (130035490): growth arrest and DNA-damage-inducible protein [K04402]
* STK4 (130030380): serine/threonine kinase 4 [K04411]
* TP53 (130024222): tumor protein p53 [K04451]
* AKT3 (130016552): (RefSeq) RAC-gamma serine\/threonine-protein kinase isoform X1 [K04456; EC 2.7.11.1]
* AKT1 (130023234): (RefSeq) RAC-alpha serine\/threonine-protein kinase [K04456; EC 2.7.11.1]
* AKT2 (130043398): (RefSeq) RAC-beta serine\/threonine-protein kinase [K04456; EC 2.7.11.1]
* CCND1 (130039843): G1/S-specific cyclin-D1 [K04503]
* STAT3 (130035353): signal transducer and activator of transcription 3 [K04692]
* ERBB2 (130035985): (RefSeq) receptor tyrosine-protein kinase erbB-2 [K05083; EC 2.7.10.1]
* MET (130027492): (RefSeq) hepatocyte growth factor receptor [K05099; EC 2.7.10.1]
* RET (130029609): (RefSeq) proto-oncogene tyrosine-protein kinase receptor Ret [K05126; EC 2.7.10.1]
* HGF (130027741): hepatocyte growth factor [K05460]
* PLCG2 (130043787): (RefSeq) LOW QUALITY PROTEIN: 1-phosphatidylinositol 4,5-bisphosphate phosphodiesterase gamma-2 [K05859; EC 3.1.4.11]
* PDPK1 (130042951): (RefSeq) 3-phosphoinositide-dependent protein kinase 1 [K06276; EC 2.7.11.1]
* RB1 (130019128): retinoblastoma-associated protein [K06618]
* E2F3 (130040404): transcription factor E2F3 [K06620]
* 130026434: cyclin-dependent kinase inhibitor 2A [K06621]
* CDKN1A (130044692): cyclin-dependent kinase inhibitor 1A [K06625]
* KRAS (130042439): GTPase KRas isoform X1 [K07827]
* NRAS (130015763): GTPase NRas [K07828]
* RASSF5 (130028224): Ras association domain-containing protein 5 [K08015]
* RXRA (130040733): retinoid X receptor alpha [K08524]
* RXRB (130040383): retinoid X receptor beta [K08525]
* RXRG (130018805): retinoid X receptor gamma [K08526]
* RARB (130037883): retinoic acid receptor beta [K08528]
* TGFA (130035079): transforming growth factor, alpha [K08774]
* ARAF (130036768): serine/threonine-protein kinase A-Raf [K08845; EC 2.7.11.1]
* E2F2 (130032028): transcription factor E2F2 [K09389]
* FOXO3 (130033373): forkhead box protein O3 [K09408]
* RASSF1 (130037282): Ras association domain-containing protein 1 [K09850]
* DDB2 (130041925): DNA damage-binding protein 2 [K10140]
* KIF5C (130026795): (RefSeq) kinesin heavy chain [K10396; EC 5.6.1.3]
* KIF5A (130026799): (RefSeq) kinesin heavy chain [K10396; EC 5.6.1.3]
* KIF5B (130039218): (RefSeq) kinesin-1 heavy chain [K10396; EC 5.6.1.3]
* JAK3 (130028927): (RefSeq) tyrosine-protein kinase JAK3 [K11218; EC 2.7.10.2]
* 130035201: signal transducer and activator of transcription 5A [K11223]
* STAT5B (130035382): signal transducer and activator of transcription 5B [K11224]
* BAK1 (130040408): Bcl-2 homologous antagonist/killer [K14021]
* E2F1 (130030292): transcription factor E2F1 [K17454]
* PRKCB (130045897): (RefSeq) protein kinase C beta type isoform X1 [K19662; EC 2.7.11.13]
* PRKCG (130043464): (RefSeq) protein kinase C gamma type [K19663; EC 2.7.11.13]
